Gluconeogenesis in Spiroplasma apis B31

Class: Carbohydrate biosynthesis. Proteins placed by automatic annotation (unreviewed entries).

Member: glucose-6-phosphate isomerase (EC 5.3.1.9). Genes: pgi (SAPIS_v1c07640, V5RJ78)
  alpha-D-glucose 6-phosphate = beta-D-fructose 6-phosphate [RHEA:11816]
Member: triose-phosphate isomerase (EC 5.3.1.1). Genes: tpiA (SAPIS_v1c01450, V5RIT8)
  D-glyceraldehyde 3-phosphate = dihydroxyacetone phosphate [RHEA:18585]
